Target: Frk
Organism: Rattus norvegicus (translated from human by orthology)
Evidence: text mining, prediction, high-throughput screens or automatic expansion of pathway diagrams; not curated as such by hand
Identifier: Q62662
Protein name: Tyrosine-protein kinase FRK

Text-mined or predicted regulation:
Transcription factors without a cited paper, each regulates transcription of Frk: A0A8I5ZMQ8, A6IHU9, Esr1, Fos, Foxa1, Prdm14, Tfap2c [PAZAR, DoRothEA confidence D]; A6JX14 [ReMap, DoRothEA confidence D]; Gata3 [HOCOMOCO, PAZAR, DoRothEA confidence C]; Hnf4a [JASPAR, PAZAR, DoRothEA confidence C]
Phosphorylation at Tyr47 by A6IM95 [PhosphoNetworks]
Phosphorylation at Tyr498 by A6IM95 [PhosphoNetworks]